Organism: Musa acuminata
Source: MapMan bin assignment (PLAZA 5.0)

Genes assigned to this bin (1):
- Ma09_g08130

MapMan bin: Protein modification > targeting peptide maturation > endomembrane system > gamma secretase complex > component PEN2
Identifier: 18.11.1.5.3
Parent bin: Protein modification > targeting peptide maturation > endomembrane system > gamma secretase complex
